Phytohormone action > ethylene > biosynthesis > 1-aminocyclopropane-1-carboxylate (ACC) synthase
Punica granatum, MapMan bin assignment (PLAZA 5.0)

Identifier: 11.5.1.1
Parent bin: Phytohormone action > ethylene > biosynthesis

Genes assigned to this bin (7):
PGR031G0152, PGR042G1570, PGR031G1820, PGR142G1702, PGR102G0548, PGR142G1010, PGR004G0375
